A KEGG organism pathway
Organism: Girardinichthys multiradiatus (darkedged splitfin) (Eukaryotes > Animals > Fishes > other Teleostei)
Derived from the reference map by orthology, which does not show that the pathway is active here.

## Reaction sequence 1
Step 1: UDP-N-acetyl-alpha-D-glucosamine => N-Acetyl-D-mannosamine. UDP-N-acetyl-alpha-D-glucosamine + H2O <=> N-Acetyl-D-mannosamine + UDP (R00414, EC 3.2.1.183). Catalysed by bifunctional UDP-N-acetylglucosamine 2-epimerase / N-acetylmannosamine kinase: gne (124868010).
Step 2: N-Acetyl-D-mannosamine => N-Acetyl-D-mannosamine 6-phosphate. ATP + N-Acetyl-D-mannosamine <=> ADP + N-Acetyl-D-mannosamine 6-phosphate (R02705, EC 2.7.1.60). Catalysed by bifunctional UDP-N-acetylglucosamine 2-epimerase / N-acetylmannosamine kinase: gne.
Step 3: N-Acetyl-D-mannosamine 6-phosphate <=> N-Acetylneuraminate 9-phosphate. N-Acetylneuraminate 9-phosphate + Orthophosphate <=> N-Acetyl-D-mannosamine 6-phosphate + Phosphoenolpyruvate + H2O (R04435, EC 2.5.1.56, 2.5.1.57). Catalysed by sialic acid synthase: 124868545, 124868562.
Step 4: N-Acetylneuraminate 9-phosphate => N-Acetylneuraminate. N-Acetylneuraminate 9-phosphate + H2O <=> N-Acetylneuraminate + Orthophosphate (R01805, EC 3.1.3.29). Catalysed by N-acylneuraminate-9-phosphatase: 124859450.
Step 5: N-Acetylneuraminate <=> CMP-N-acetylneuraminate. CTP + N-Acetylneuraminate <=> Diphosphate + CMP-N-acetylneuraminate (R01117, EC 2.7.7.43). Catalysed by N-acylneuraminate/3-deoxy-D-glycero-D-galacto-nononate cytidylyltransferase: 124880206, 124880382, 124880383, 124880384, 124880385, 124880456.
Step 6: CMP-N-acetylneuraminate => CMP-N-glycoloylneuraminate. CMP-N-acetylneuraminate + 2 Ferrocytochrome b5 + Oxygen + 2 H+ <=> CMP-N-glycoloylneuraminate + 2 Ferricytochrome b5 + H2O (R01115, EC 1.14.18.2). Catalysed by CMP-N-acetylneuraminate monooxygenase: 124883105, 124883407.

## Reaction sequence 2
Step 1: GDP-mannose => GDP-4-dehydro-6-deoxy-D-mannose. GDP-mannose <=> GDP-4-dehydro-6-deoxy-D-mannose + H2O (R00888, EC 4.2.1.47). Catalysed by GDPmannose 4,6-dehydratase: gmds (124874378).
Step 2: GDP-4-dehydro-6-deoxy-D-mannose => GDP-L-fucose. GDP-L-fucose + NADP+ <=> GDP-4-dehydro-6-deoxy-D-mannose + NADPH + H+ (R05692, EC 1.1.1.271). Catalysed by GDP-L-fucose synthase: 124873941.

## Further reactions
UDP-glucose => UDP-glucuronate. UDP-glucose + H2O + 2 NAD+ <=> UDP-glucuronate + 2 NADH + 2 H+ (R00286, EC 1.1.1.22). Catalysed by UDPglucose 6-dehydrogenase: ugdh (124868516).
dTDP-glucose => dTDP-4-oxo-6-deoxy-D-glucose. dTDP-glucose <=> dTDP-4-oxo-6-deoxy-D-glucose + H2O (R06513, EC 4.2.1.46). Catalysed by dTDP-glucose 4,6-dehydratase: 124861887.
D-Mannose 6-phosphate => 3-Deoxy-D-glycero-D-galacto-non-2-ulopyranosonate 9-phosphate. Phosphoenolpyruvate + D-Mannose 6-phosphate + H2O <=> 3-Deoxy-D-glycero-D-galacto-non-2-ulopyranosonate 9-phosphate + Orthophosphate (R11439, EC 2.5.1.132). Catalysed by sialic acid synthase: 124868545, 124868562.
3-Deoxy-D-glycero-D-galacto-non-2-ulopyranosonate => CMP-3-deoxy-D-glycero-D-galacto-non-2-ulopyranosonate. CTP + 3-Deoxy-D-glycero-D-galacto-non-2-ulopyranosonate <=> Diphosphate + CMP-3-deoxy-D-glycero-D-galacto-non-2-ulopyranosonate (R11441, EC 2.7.7.92). Catalysed by N-acylneuraminate/3-deoxy-D-glycero-D-galacto-nononate cytidylyltransferase: 124880206, 124880382, 124880383, 124880384, 124880385, 124880456.
D-Mannose 1-phosphate <=> GDP-mannose. GTP + D-Mannose 1-phosphate <=> Diphosphate + GDP-mannose (R00885, EC 2.7.7.13). Catalysed by mannose-1-phosphate guanylyltransferase: gmppb (124856585), gmppaa (124870797).
Ferrocytochrome b5 + N-Acetylneuraminate => Ferricytochrome b5 + N-Glycoloyl-neuraminate. N-Acetylneuraminate + 2 Ferrocytochrome b5 + Oxygen + 2 H+ <=> N-Glycoloyl-neuraminate + 2 Ferricytochrome b5 + H2O (R01803, EC 1.14.18.2). Catalysed by CMP-N-acetylneuraminate monooxygenase: 124883105, 124883407.
N-Glycoloyl-neuraminate <=> CMP-N-glycoloylneuraminate. CTP + N-Glycoloyl-neuraminate <=> Diphosphate + CMP-N-glycoloylneuraminate (R04215, EC 2.7.7.43). Catalysed by N-acylneuraminate/3-deoxy-D-glycero-D-galacto-nononate cytidylyltransferase: 124880206, 124880382, 124880383, 124880384, 124880385, 124880456.
Ferricytochrome b5 => Ferrocytochrome b5. NADH + 2 Ferricytochrome b5 <=> NAD+ + 2 Ferrocytochrome b5 + H+ (R00100, EC 1.6.2.2). Catalysed by cytochrome-b5 reductase: 124856180, 124866303, 124882842.
N-Acetylneuraminate => N-Acetyl-D-mannosamine. N-Acetylneuraminate <=> N-Acetyl-D-mannosamine + Pyruvate (R01811, EC 4.1.3.3). Catalysed by N-acetylneuraminate lyase: npl (124873347).
D-Glucose 1-phosphate <=> UDP-glucose. UTP + D-Glucose 1-phosphate <=> Diphosphate + UDP-glucose (R00289, EC 2.7.7.9). Catalysed by UTP--glucose-1-phosphate uridylyltransferase: ugp2b (124859131), 124868428.
N-Acetyl-alpha-D-glucosamine 1-phosphate => UDP-N-acetyl-alpha-D-glucosamine. UTP + N-Acetyl-alpha-D-glucosamine 1-phosphate <=> Diphosphate + UDP-N-acetyl-alpha-D-glucosamine (R00416, EC 2.7.7.23). Catalysed by UDP-N-acetylglucosamine/UDP-N-acetylgalactosamine diphosphorylase: uap1l1 (124872127), uap1 (124874558).

This pathway is O-Antigen nucleotide sugar biosynthesis - Girardinichthys multiradiatus (darkedged splitfin).
KEGG pathway gmu00541
Class: Metabolism > Glycan biosynthesis and metabolism

## Modules complete in this genome
CMP-Neu5Ac/Neu5Gc biosynthesis, animals, UDP-GlcNAc => CMP-Neu5Ac => CMP-Neu5Gc (M00955)
GDP-L-Fuc biosynthesis, GDP-Man => GDP-L-Fuc (M01016)
